UDP-alpha-D-glucuronate biosynthesis in Flagellimonas olearia

Class: Nucleotide-sugar biosynthesis. Proteins placed by automatic annotation (unreviewed entries).

Sub-pathway: UDP-alpha-D-glucuronate from UDP-alpha-D-glucose
Step 1 of 1: UDP-glucose 6-dehydrogenase (EC 1.1.1.22). Genes: DN53_14605 (A0A444VL05)
  UDP-alpha-D-glucose + 2 NAD(+) + H2O = UDP-alpha-D-glucuronate + 2 NADH + 3 H(+) [RHEA:23596]
